# Aminoacyl-tRNA biosynthesis - Talaromyces marneffei
KEGG pathway tmf00970
Organism: Talaromyces marneffei (Eukaryotes > Fungi > Ascomycetes > Eurotiomycetes)
Derived from the reference map by orthology, which does not show that the pathway is active here.
Class: Genetic Information Processing > Translation

Reactions:
* L-Tyrosine => L-Tyrosyl-tRNA(Tyr). ATP + L-Tyrosine + tRNA(Tyr) <=> AMP + Diphosphate + L-Tyrosyl-tRNA(Tyr) (R02918, EC 6.1.1.1). Catalysed by tyrosyl-tRNA synthetase: EYB26_002715, EYB26_003411, EYB26_009028.
* L-Alanine => L-Alanyl-tRNA. ATP + L-Alanine + tRNA(Ala) <=> AMP + Diphosphate + L-Alanyl-tRNA (R03038, EC 6.1.1.7). Catalysed by alanyl-tRNA synthetase: EYB26_007641.
* L-Arginine => L-Arginyl-tRNA(Arg). ATP + L-Arginine + tRNA(Arg) <=> AMP + Diphosphate + L-Arginyl-tRNA(Arg) (R03646, EC 6.1.1.19). Catalysed by arginyl-tRNA synthetase: EYB26_008714, EYB26_000665.
* L-Asparagine => L-Asparaginyl-tRNA(Asn). ATP + L-Asparagine + tRNA(Asn) <=> AMP + Diphosphate + L-Asparaginyl-tRNA(Asn) (R03648, EC 6.1.1.22). Catalysed by asparaginyl-tRNA synthetase: EYB26_003323, EYB26_005798.
* L-Asparaginyl-tRNA(Asn) => L-Aspartyl-tRNA(Asn). L-Asparaginyl-tRNA(Asn) + L-Glutamate + Orthophosphate + ADP <=> L-Aspartyl-tRNA(Asn) + L-Glutamine + ATP + H2O (R04212, EC 6.3.5.6). Catalysed by aspartyl-tRNA(Asn)/glutamyl-tRNA(Gln) amidotransferase subunit A: EYB26_009155; aspartyl-tRNA(Asn)/glutamyl-tRNA(Gln) amidotransferase subunit B: EYB26_000383.
* L-Cysteine => L-Cysteinyl-tRNA(Cys). ATP + L-Cysteine + tRNA(Cys) <=> AMP + Diphosphate + L-Cysteinyl-tRNA(Cys) (R03650, EC 6.1.1.16). Catalysed by cysteinyl-tRNA synthetase: EYB26_004382.
* L-Glutamine => Glutaminyl-tRNA. ATP + L-Glutamine + tRNA(Gln) <=> AMP + Diphosphate + Glutaminyl-tRNA (R03652, EC 6.1.1.18). Catalysed by glutaminyl-tRNA synthetase: EYB26_009191.
* Glutaminyl-tRNA => L-Glutamyl-tRNA(Gln). Glutaminyl-tRNA + L-Glutamate + Orthophosphate + ADP <=> L-Glutamyl-tRNA(Gln) + L-Glutamine + ATP + H2O (R03905, EC 6.3.5.7). Catalysed by aspartyl-tRNA(Asn)/glutamyl-tRNA(Gln) amidotransferase subunit A: EYB26_009155; aspartyl-tRNA(Asn)/glutamyl-tRNA(Gln) amidotransferase subunit B: EYB26_000383.
* Glycine => Glycyl-tRNA(Gly). ATP + Glycine + tRNA(Gly) <=> AMP + Diphosphate + Glycyl-tRNA(Gly) (R03654, EC 6.1.1.14). Catalysed by glycyl-tRNA synthetase: EYB26_004715.
* L-Histidine => L-Histidyl-tRNA(His). ATP + L-Histidine + tRNA(His) <=> AMP + Diphosphate + L-Histidyl-tRNA(His) (R03655, EC 6.1.1.21). Catalysed by histidyl-tRNA synthetase: EYB26_005184.
* L-Isoleucine => L-Isoleucyl-tRNA(Ile). ATP + L-Isoleucine + tRNA(Ile) <=> AMP + Diphosphate + L-Isoleucyl-tRNA(Ile) (R03656, EC 6.1.1.5). Catalysed by isoleucyl-tRNA synthetase: EYB26_002866, EYB26_000094.
* L-Leucine => L-Leucyl-tRNA. ATP + L-Leucine + tRNA(Leu) <=> AMP + Diphosphate + L-Leucyl-tRNA (R03657, EC 6.1.1.4). Catalysed by leucyl-tRNA synthetase: EYB26_003884, EYB26_009663.
* L-Lysine => L-Lysyl-tRNA. ATP + L-Lysine + tRNA(Lys) <=> AMP + Diphosphate + L-Lysyl-tRNA (R03658, EC 6.1.1.6). Catalysed by lysyl-tRNA synthetase, class II: EYB26_001684, EYB26_008264.
* L-Methionine => L-Methionyl-tRNA. ATP + L-Methionine + tRNA(Met) <=> AMP + Diphosphate + L-Methionyl-tRNA (R03659, EC 6.1.1.10). Catalysed by methionyl-tRNA synthetase: EYB26_007107, EYB26_009494.
* L-Methionyl-tRNA + 10-Formyltetrahydrofolate <=> Tetrahydrofolate + N-Formylmethionyl-tRNA (R03940, EC 2.1.2.9). Catalysed by methionyl-tRNA formyltransferase: EYB26_001126.
* L-Phenylalanine => L-Phenylalanyl-tRNA(Phe). ATP + L-Phenylalanine + tRNA(Phe) <=> AMP + Diphosphate + L-Phenylalanyl-tRNA(Phe) (R03660, EC 6.1.1.20). Catalysed by phenylalanyl-tRNA synthetase alpha chain: EYB26_003441, EYB26_006273; phenylalanyl-tRNA synthetase beta chain: EYB26_000941.
* L-Proline => L-Prolyl-tRNA(Pro). ATP + L-Proline + tRNA(Pro) <=> AMP + Diphosphate + L-Prolyl-tRNA(Pro) (R03661, EC 6.1.1.15). Catalysed by prolyl-tRNA synthetase: EYB26_004465, EYB26_005460.
* L-Serine => L-Seryl-tRNA(Ser). ATP + L-Serine + tRNA(Ser) <=> AMP + Diphosphate + L-Seryl-tRNA(Ser) (R03662, EC 6.1.1.11). Catalysed by seryl-tRNA synthetase: EYB26_000726, EYB26_004677.
* L-Threonine => L-Threonyl-tRNA(Thr). ATP + L-Threonine + tRNA(Thr) <=> AMP + Diphosphate + L-Threonyl-tRNA(Thr) (R03663, EC 6.1.1.3). Catalysed by threonyl-tRNA synthetase: EYB26_002795, EYB26_004078.
* L-Tryptophan => L-Tryptophanyl-tRNA(Trp). ATP + L-Tryptophan + tRNA(Trp) <=> AMP + Diphosphate + L-Tryptophanyl-tRNA(Trp) (R03664, EC 6.1.1.2). Catalysed by tryptophanyl-tRNA synthetase: EYB26_008121, EYB26_009620.
* L-Valine => L-Valyl-tRNA(Val). ATP + L-Valine + tRNA(Val) <=> AMP + Diphosphate + L-Valyl-tRNA(Val) (R03665, EC 6.1.1.9). Catalysed by valyl-tRNA synthetase: EYB26_007766.
* L-Aspartate => L-Aspartyl-tRNA(Asp). tRNA(Asp) + L-Aspartate + ATP <=> L-Aspartyl-tRNA(Asp) + Diphosphate + AMP (R05577, EC 6.1.1.12). Catalysed by aspartyl-tRNA synthetase: EYB26_003413; aspartyl-tRNA synthetase: EYB26_003217; ergosteryl-3beta-O-L-aspartate synthase: EYB26_008489.
* L-Glutamate => L-Glutamyl-tRNA(Glu). tRNA(Glu) + L-Glutamate + ATP <=> L-Glutamyl-tRNA(Glu) + Diphosphate + AMP (R05578, EC 6.1.1.17). Catalysed by glutamyl-tRNA synthetase: EYB26_002287, EYB26_004311.
* L-Serine => L-Seryl-tRNA(Sec). ATP + L-Serine + tRNA(Sec) <=> AMP + Diphosphate + L-Seryl-tRNA(Sec) (R08218, EC 6.1.1.11). Catalysed by seryl-tRNA synthetase: EYB26_000726, EYB26_004677.
